Riboflavin biosynthesis in Maioricimonas rarisocia

Class: Cofactor biosynthesis. Proteins placed by automatic annotation (unreviewed entries).

Sub-pathway: 2-hydroxy-3-oxobutyl phosphate from D-ribulose 5-phosphate
Step 1 of 1: 3,4-dihydroxy-2-butanone-4-phosphate synthase (EC 4.1.99.12); GTP cyclohydrolase II (EC 3.5.4.25). Genes: ribBA (Mal4_35700, A0A517Z9S9)
  D-ribulose 5-phosphate = (2S)-2-hydroxy-3-oxobutyl phosphate + formate + H(+) [RHEA:18457]
  GTP + 4 H2O = 2,5-diamino-6-hydroxy-4-(5-phosphoribosylamino)-pyrimidine + formate + 2 phosphate + 3 H(+) [RHEA:23704]

Sub-pathway: 5-amino-6-(D-ribitylamino)uracil from GTP
Step 2 of 4: diaminohydroxyphosphoribosylaminopyrimidine deaminase (EC 3.5.4.26); 5-amino-6-(5-phosphoribosylamino)uracil reductase (EC 1.1.1.193). Genes: ribD (Mal4_06930, A0A517Z1P8)
  2,5-diamino-6-hydroxy-4-(5-phosphoribosylamino)-pyrimidine + H2O + H(+) = 5-amino-6-(5-phospho-D-ribosylamino)uracil + NH4(+) [RHEA:21868]
  5-amino-6-(5-phospho-D-ribitylamino)uracil + NADP(+) = 5-amino-6-(5-phospho-D-ribosylamino)uracil + NADPH + H(+) [RHEA:17845]

Sub-pathway: riboflavin from 2-hydroxy-3-oxobutyl phosphate and 5-amino-6-(D-ribitylamino)uracil
Step 1 of 2: 6,7-dimethyl-8-ribityllumazine synthase (EC 2.5.1.78). Genes: ribH (Mal4_14340, A0A517Z3V4)
  (2S)-2-hydroxy-3-oxobutyl phosphate + 5-amino-6-(D-ribitylamino)uracil = 6,7-dimethyl-8-(1-D-ribityl)lumazine + phosphate + 2 H2O + H(+) [RHEA:26152]
